# ABC transporters - Fusobacterium hwasookii
KEGG pathway fhw02010
Organism: Fusobacterium hwasookii (Prokaryotes > Bacteria > Fusobacteriota > Fusobacterium)
The steps and any description are KEGG's general ones. This genome's genes are matched to them by orthology.
Class: Environmental Information Processing > Membrane transport

Interactions and regulation (reference wiring, genes placed by orthology)
* Orthophosphoric monoester is linked to the complex of RN87_08840 [phnC] + RN87_08835 [phnE] + RN87_08845 [phnD] (relation type not given).
* Alkanesulfonate is linked to the complex of RN87_08130 [ssuB] + RN87_08135 [ssuC] + RN87_08125 [ssuA] (relation type not given).
* Spermidine/Putrescine is linked to the complex of RN87_03105 [potA] + RN87_03100 [potB] + RN87_03095 [potC] + RN87_09075 [potD] (relation type not given).
* Fe3+ is linked to the complex of RN87_09960 [afuC]/RN87_10090 [afuC] + RN87_09965 [afuB]/RN87_10095 [afuB] + RN87_09950 [afuA]/RN87_09955 [afuA]/RN87_10100 [afuA] (relation type not given).
* Lipoprotein is linked to the complex of RN87_05900 [lolD] + RN87_05895 [lolC_E_F] (relation type not given).
* L-Arginine/L-Lysine/L-Histidine is linked to the complex of RN87_07260 [artP] + RN87_07270 [artQ] + RN87_07265 [artR] (relation type not given).
* Lipopolysaccharide is linked to the complex of RN87_06375 [lptB] + RN87_08080 [lptG] + RN87_08085 [lptF] (relation type not given).
* Betaine/Choline/L-Proline is linked to the complex of RN87_02775 [opuA] + RN87_02770 [opuC] (relation type not given).
* L-Valine/L-Leucine/L-Isoleucine is linked to the complex of RN87_04645 [livF] + RN87_04640 [livG] + RN87_04635 [livM] + RN87_04630 [livH] + RN87_04625 [livK] (relation type not given).
* D-Methionine is linked to the complex of RN87_06095 [metN] + RN87_06090 [metI] + RN87_06085 [metQ]/RN87_10875 [metQ] (relation type not given).
* Nickel(2+) is linked to the complex of RN87_08995 [nikE] + RN87_09000 [nikD] + RN87_09005 [nikC] + RN87_09010 [nikB] + RN87_09015 [nikA] (relation type not given).
* Zinc cation is linked to the complex of RN87_03035 [znuC] + RN87_03040 [znuB] + RN87_03025 [znuA]/RN87_03030 [znuA] (relation type not given).
* Zinc cation/Manganese/Fe2+ is linked to the complex of RN87_06165 [troB] + RN87_06175 [troD] + RN87_06170 [troC] + RN87_06160 [troA] (relation type not given).
* Methyl beta-D-galactoside is linked to the complex of RN87_08610 [mglA] + mglC + RN87_08615 [mglB] (relation type not given).
* Nickel is linked to RN87_06990 [cbiK] (relation type not given).
* Biotin is linked to RN87_02800 [bioY] (relation type not given).
* Biotin is linked to the complex of RN87_02785 [ecfT] + RN87_02795 [ecfA1] + RN87_02800 [bioY] + RN87_02790 [ecfA2] (relation type not given).

Genes
* RN87_08125: nitrate ABC transporter substrate-binding protein [K15553]
* RN87_08135: ABC transporter permease [K15554]
* RN87_08130: ABC transporter ATP-binding protein [K15555; EC 7.6.2.14]
* RN87_09950: iron(III)-binding protein [K02012]
* RN87_09955: iron(III)-binding protein [K02012]
* RN87_10100: iron(III)-binding protein [K02012]
* RN87_09965: iron ABC transporter permease [K02011]
* RN87_10095: iron ABC transporter permease [K02011]
* RN87_09960: peptide ABC transporter substrate-binding protein [K02010; EC 7.2.2.7]
* RN87_10090: iron ABC transporter ATP-binding protein [K02010; EC 7.2.2.7]
* RN87_09075: spermidine/putrescine ABC transporter substrate-binding protein [K11069]
* RN87_03095: spermidine/putrescine ABC transporter permease [K11070]
* RN87_03100: spermidine/putrescine ABC transporter permease [K11071]
* RN87_03105: spermidine/putrescine ABC transporter ATP-binding protein [K11072; EC 7.6.2.11]
* RN87_02770: glycine/betaine ABC transporter substrate-binding protein [K05845]
* RN87_02775: glycine/betaine ABC transporter ATP-binding protein [K05847; EC 7.6.2.9]
* RN87_08615: sugar ABC transporter substrate-binding protein [K10540]
* mglC (RN87_08605): beta-methylgalactoside transporter permease [K10541]
* RN87_08610: sugar ABC transporter ATP-binding protein [K10542; EC 7.5.2.11]
* RN87_08845: phosphonate ABC transporter substrate-binding protein [K02044]
* RN87_08835: phosphonate ABC transporter permease [K02042]
* RN87_08840: phosphonate ABC transporter ATP-binding protein [K02041; EC 7.3.2.2]
* RN87_07260: amino acid ABC transporter substrate-binding protein [K23059]
* RN87_07270: amino acid ABC transporter permease [K17077]
* RN87_07265: peptide ABC transporter ATP-binding protein [K23060; EC 7.4.2.1]
* RN87_04625: amino acid-binding protein [K01999]
* RN87_04630: ABC transporter permease [K01997]
* RN87_04635: ABC transporter [K01998]
* RN87_04640: ABC transporter ATP-binding protein [K01995]
* RN87_04645: ABC transporter ATP-binding protein [K01996]
* RN87_06085: methionine ABC transporter substrate-binding protein [K02073]
* RN87_10875: methionine ABC transporter substrate-binding protein [K02073]
* RN87_06090: methionine ABC transporter permease [K02072]
* RN87_06095: methionine ABC transporter ATP-binding protein [K02071]
* RN87_09015: nickel ABC transporter substrate-binding protein [K15584]
* RN87_09010: nickel transporter permease NikB [K15585]
* RN87_09005: peptide ABC transporter permease [K15586]
* RN87_09000: nickel import ATP-binding protein NikD [K15587; EC 7.2.2.11]
* RN87_08995: peptide ABC transporter ATP-binding protein [K10824; EC 7.2.2.11]
* RN87_03025: ABC transporter substrate-binding protein [K09815]
* RN87_03030: ABC transporter substrate-binding protein [K09815]
* RN87_03040: zinc ABC transporter permease [K09816]
* RN87_03035: manganese transporter [K09817; EC 7.2.2.20]
* RN87_06160: manganese transporter [K11707]
* RN87_06170: zinc ABC transporter permease [K11708]
* RN87_06175: zinc ABC transporter permease [K11709]
* RN87_06165: peptide transporter [K11710; EC 7.2.2.5]
* RN87_06990: ABC transporter substrate-binding protein [K10094]
* RN87_02800: biotin biosynthesis protein BioY [K03523]
* RN87_02785: cobalamin biosynthesis protein CbiQ [K16785]
* RN87_02795: energy-coupling factor transporter ATPase [K16786; EC 7.-.-.-]
* RN87_02790: ABC transporter ATP-binding protein [K16787; EC 7.-.-.-]
* RN87_05895: hypothetical protein [K09808]
* RN87_05900: lipoprotein ABC transporter ATP-binding protein [K09810; EC 7.6.2.-]
* RN87_08085: permease [K07091]
* RN87_08080: permease [K11720]
* RN87_06375: LPS export ABC transporter ATP-binding protein [K06861; EC 7.5.2.5]
* RN87_10835: cell division protein FtsX [K09811]
* RN87_06075: ABC transporter [K14698; EC 7.-.-.-]
* RN87_06080: ABC transporter [K14699; EC 7.-.-.-]
* RN87_04605: ABC transporter [K18887]
* RN87_04600: ABC transporter [K18888]
